Cell Envelope Biosynthesis in Legionella worsleiensis ATCC 49508
Subsystem of EMBL GEMs Legionella worsleiensis ATCC 49508, a genome-scale metabolic model of Legionella worsleiensis ATCC 49508. It holds 114 reactions and 36 genes.
The model file names no subsystems; reactions are grouped by the subsystem or pathway that their identifiers have in BiGG, VMH, KEGG or MetaCyc, so a group may be only a fragment of its pathway.

- Acetoacetyl-ACP + H+ + NADPH <=> (3R)-3-Hydroxyacyl-[acyl-carrier protein] + NADP+ in the cytosol. 3-oxoacyl-[acyl-carrier-protein] reductase (n-C4:0) (EC 1.1.1.100), encoded by WP_058492562.1 or WP_058493350.1 or WP_058493351.1 or WP_058494201.1.
- (3R)-3-Hydroxyacyl-[acyl-carrier protein] => But-2-enoyl-[acyl-carrier protein] + H2O in the cytosol. 3-hydroxyacyl-[acyl-carrier-protein] dehydratase (n-C4:0) (EC 4.2.1.58), encoded by WP_058492895.1.
- But-2-enoyl-[acyl-carrier protein] + H+ + NADH => Butyryl-ACP (n-C4:0ACP) + NAD+ in the cytosol. Enoyl-[acyl-carrier-protein] reductase (NADH) (n-C4:0) (EC 2.3.1.-), encoded by WP_058492673.1.
- Butyryl-ACP (n-C4:0ACP) + H+ + Malonyl-[acyl-carrier protein] => 3-Oxohexanoyl-[acyl-carrier protein] + Acyl carrier protein + CO2 in the cytosol. 3-oxoacyl-[acyl-carrier-protein] synthase (n-C6:0) (EC 2.3.1.86), encoded by WP_058492226.1 or WP_058492561.1.
- 3-Oxohexanoyl-[acyl-carrier protein] + H+ + NADPH <=> (R)-3-Hydroxyhexanoyl-[acyl-carrier protein] + NADP+ in the cytosol. 3-oxoacyl-[acyl-carrier-protein] reductase (n-C6:0) (EC 2.3.1.86), encoded by WP_058492562.1 or WP_058493350.1 or WP_058493351.1 or WP_058494201.1.
- (R)-3-Hydroxyhexanoyl-[acyl-carrier protein] => H2O + Trans-Hex-2-enoyl-[acyl-carrier protein] in the cytosol. 3-hydroxyacyl-[acyl-carrier-protein] dehydratase (n-C6:0) (EC 4.2.1.59), encoded by WP_058492895.1.
- H+ + NADH + Trans-Hex-2-enoyl-[acyl-carrier protein] => Hexanoyl-ACP (n-C6:0ACP) + NAD+ in the cytosol. Enoyl-[acyl-carrier-protein] reductase (NADH) (n-C6:0) (EC 2.3.1.-), encoded by WP_058492673.1.
- H+ + Hexanoyl-ACP (n-C6:0ACP) + Malonyl-[acyl-carrier protein] => 3-Oxooctanoyl-[acyl-carrier protein] + Acyl carrier protein + CO2 in the cytosol. 3-oxoacyl-[acyl-carrier-protein] synthase (n-C8:0) (EC 2.3.1.86), encoded by WP_058492226.1 or WP_058492561.1.
- 3-Oxooctanoyl-[acyl-carrier protein] + H+ + NADPH <=> (R)-3-Hydroxyoctanoyl-[acyl-carrier protein] + NADP+ in the cytosol. 3-oxoacyl-[acyl-carrier-protein] reductase (n-C8:0) (EC 2.3.1.86), encoded by WP_058492562.1 or WP_058493350.1 or WP_058493351.1 or WP_058494201.1.
- (R)-3-Hydroxyoctanoyl-[acyl-carrier protein] => H2O + Trans-Oct-2-enoyl-[acyl-carrier protein] in the cytosol. 3-hydroxyacyl-[acyl-carrier-protein] dehydratase (n-C8:0) (EC 4.2.1.59), encoded by WP_058492895.1.
- H+ + NADH + Trans-Oct-2-enoyl-[acyl-carrier protein] => NAD+ + Octanoyl-ACP (n-C8:0ACP) in the cytosol. Enoyl-[acyl-carrier-protein] reductase (NADH) (n-C8:0) (EC 2.3.1.-), encoded by WP_058492673.1.
- H+ + Malonyl-[acyl-carrier protein] + Octanoyl-ACP (n-C8:0ACP) => 3-Oxodecanoyl-[acyl-carrier protein] + Acyl carrier protein + CO2 in the cytosol. 3-oxoacyl-[acyl-carrier-protein] synthase (n-C10:0) (EC 2.3.1.86), encoded by WP_058492226.1 or WP_058492561.1.
- 3-Oxodecanoyl-[acyl-carrier protein] + H+ + NADPH <=> (R)-3-Hydroxydecanoyl-[acyl-carrier protein] + NADP+ in the cytosol. 3-oxoacyl-[acyl-carrier-protein] reductase (n-C10:0) (EC 2.3.1.86), encoded by WP_058492562.1 or WP_058493350.1 or WP_058493351.1 or WP_058494201.1.
- (R)-3-Hydroxydecanoyl-[acyl-carrier protein] => H2O + Trans-Dec-2-enoyl-[acyl-carrier protein] in the cytosol. 3-hydroxyacyl-[acyl-carrier-protein] dehydratase (n-C10:0) (EC 4.2.1.59), encoded by WP_058492895.1.
- H+ + NADH + Trans-Dec-2-enoyl-[acyl-carrier protein] => Decanoyl-ACP (n-C10:0ACP) + NAD+ in the cytosol. Enoyl-[acyl-carrier-protein] reductase (NADH) (n-C10:0) (EC 2.3.1.-), encoded by WP_058492673.1.
- Decanoyl-ACP (n-C10:0ACP) + H+ + Malonyl-[acyl-carrier protein] => 3-Oxododecanoyl-[acyl-carrier protein] + Acyl carrier protein + CO2 in the cytosol. 3-oxoacyl-[acyl-carrier-protein] synthase (n-C12:0) (EC 2.3.1.86), encoded by WP_058492226.1 or WP_058492561.1.
- 3-Oxododecanoyl-[acyl-carrier protein] + H+ + NADPH <=> (R)-3-Hydroxydodecanoyl-[acyl-carrier protein] + NADP+ in the cytosol. 3-oxoacyl-[acyl-carrier-protein] reductase (n-C12:0) (EC 2.3.1.86), encoded by WP_058492562.1 or WP_058493350.1 or WP_058493351.1 or WP_058494201.1.
- (R)-3-Hydroxydodecanoyl-[acyl-carrier protein] => H2O + Trans-Dodec-2-enoyl-[acyl-carrier protein] in the cytosol. 3-hydroxyacyl-[acyl-carrier-protein] dehydratase (n-C12:0) (EC 4.2.1.59), encoded by WP_058492895.1.
- H+ + NADH + Trans-Dodec-2-enoyl-[acyl-carrier protein] => Dodecanoyl-ACP (n-C12:0ACP) + NAD+ in the cytosol. Enoyl-[acyl-carrier-protein] reductase (NADH) (n-C12:0) (EC 2.3.1.-), encoded by WP_058492673.1.
- Dodecanoyl-ACP (n-C12:0ACP) + H+ + Malonyl-[acyl-carrier protein] => 3-Oxotetradecanoyl-[acyl-carrier protein] + Acyl carrier protein + CO2 in the cytosol. 3-oxoacyl-[acyl-carrier-protein] synthase (n-C14:0) (EC 2.3.1.86), encoded by WP_058492226.1 or WP_058492561.1.
- 3-Oxotetradecanoyl-[acyl-carrier protein] + H+ + NADPH <=> (R)-3-Hydroxytetradecanoyl-[acyl-carrier protein] + NADP+ in the cytosol. 3-oxoacyl-[acyl-carrier-protein] reductase (n-C14:0) (EC 2.3.1.86), encoded by WP_058492562.1 or WP_058493350.1 or WP_058493351.1 or WP_058494201.1.
- (R)-3-Hydroxytetradecanoyl-[acyl-carrier protein] => H2O + Trans-Tetradec-2-enoyl-[acyl-carrier protein] in the cytosol. 3-hydroxyacyl-[acyl-carrier-protein] dehydratase (n-C14:0) (EC 4.2.1.59), encoded by WP_058492895.1.
- H+ + NADH + Trans-Tetradec-2-enoyl-[acyl-carrier protein] => Myristoyl-ACP (n-C14:0ACP) + NAD+ in the cytosol. Enoyl-[acyl-carrier-protein] reductase (NADH) (n-C14:0) (EC 2.3.1.-), encoded by WP_058492673.1.
- H+ + Malonyl-[acyl-carrier protein] + Myristoyl-ACP (n-C14:0ACP) => 3-Oxohexadecanoyl-[acyl-carrier protein] + Acyl carrier protein + CO2 in the cytosol. 3-oxoacyl-[acyl-carrier-protein] synthase (n-C16:0) (EC 2.3.1.86), encoded by WP_058492226.1 or WP_058492561.1.
- 3-Oxohexadecanoyl-[acyl-carrier protein] + H+ + NADPH <=> R-3-hydroxypalmitoyl-[acyl-carrier protein] + NADP+ in the cytosol. 3-oxoacyl-[acyl-carrier-protein] reductase (n-C16:0) (EC 2.3.1.86), encoded by WP_058492562.1 or WP_058493350.1 or WP_058493351.1 or WP_058494201.1.
- R-3-hydroxypalmitoyl-[acyl-carrier protein] => H2O + Trans-Hexadec-2-enoyl-[acyl-carrier protein] in the cytosol. 3-hydroxyacyl-[acyl-carrier-protein] dehydratase (n-C16:0) (EC 4.2.1.59), encoded by WP_058492895.1.
- H+ + NADH + Trans-Hexadec-2-enoyl-[acyl-carrier protein] => NAD+ + Palmitoyl-ACP (n-C16:0ACP) in the cytosol. Enoyl-[acyl-carrier-protein] reductase (NADH) (n-C16:0) (EC 1.3.1.9), encoded by WP_058492673.1.
- H+ + Malonyl-[acyl-carrier protein] + Palmitoyl-ACP (n-C16:0ACP) => 3-Oxooctadecanoyl-[acyl-carrier protein] + Acyl carrier protein + CO2 in the cytosol. 3-oxoacyl-[acyl-carrier-protein] synthase (n-C18:0) (EC 2.3.1.41), encoded by WP_058492226.1 or WP_058492561.1.
- 3-Oxooctadecanoyl-[acyl-carrier protein] + H+ + NADPH <=> (R)-3-Hydroxyoctadecanoyl-[acyl-carrier protein] + NADP+ in the cytosol. 3-oxoacyl-[acyl-carrier-protein] reductase (n-C18:0) (EC 1.1.1.100), encoded by WP_058492562.1 or WP_058493350.1 or WP_058493351.1 or WP_058494201.1.
- (R)-3-Hydroxyoctadecanoyl-[acyl-carrier protein] => H2O + Trans-octadec-2-enoyl-[acyl-carrier protein] in the cytosol. 3-hydroxyacyl-[acyl-carrier-protein] dehydratase (n-C18:0) (EC 4.2.1.61), encoded by WP_058492895.1.
- H+ + NADH + Trans-octadec-2-enoyl-[acyl-carrier protein] => NAD+ + Octadecanoyl-ACP (n-C18:0ACP) in the cytosol. Enoyl-[acyl-carrier-protein] reductase (NADH) (n-C18:0) (EC 1.3.1.9), encoded by WP_058492673.1.
- H+ + NADPH + Trans-octadec-2-enoyl-[acyl-carrier protein] => NADP+ + Octadecanoyl-ACP (n-C18:0ACP) in the cytosol. Enoyl-[acyl-carrier-protein] reductase (NADPH) (n-C18:0) (EC 1.3.1.10), encoded by WP_058492673.1.
- Acyl carrier protein + ATP + Tetradecanoate (n-C14:0) => AMP + Myristoyl-ACP (n-C14:0ACP) + Diphosphate in the cytosol. Acyl-[acyl-carrier-protein] synthetase (n-C14:0) (EC 6.2.1.20), encoded by WP_058493421.1 or WP_058493689.1 or (WP_018576556.1 and WP_058493421.1).
- Acyl carrier protein + ATP + Tetradecenoate (n-C14:1) => AMP + Diphosphate + Cis-tetradec-7-enoyl-[acyl-carrier protein] (n-C14:1) in the cytosol. Acyl-[acyl-carrier-protein] synthetase  (n-C14:1) (EC 6.2.1.20), encoded by WP_058493421.1 or WP_058493689.1 or (WP_018576556.1 and WP_058493421.1).
- H+ + Malonyl-[acyl-carrier protein] + Cis-tetradec-7-enoyl-[acyl-carrier protein] (n-C14:1) => 3-oxo-cis-palm-9-eoyl-[acyl-carrier protein] + Acyl carrier protein + CO2 in the cytosol. 3-oxoacyl-[acyl-carrier-protein] synthase (n-C16:1) (EC 2.3.1.41), encoded by WP_058492226.1.
- 3-oxo-cis-palm-9-eoyl-[acyl-carrier protein] + H+ + NADPH => (R)-3-hydroxy-cis-palm-9-eoyl-[acyl-carrier protein] + NADP+ in the cytosol. 3-oxoacyl-[acyl-carrier-protein] reductase (n-C16:1) (EC 1.1.1.100), encoded by WP_058492562.1 or WP_058493350.1 or WP_058493351.1 or WP_058494201.1.
- (R)-3-hydroxy-cis-palm-9-eoyl-[acyl-carrier protein] => H2O + Trans-3-cis-9-palmitoleoyl-[acyl-carrier protein] in the cytosol. 3-hydroxyacyl-[acyl-carrier-protein] dehydratase (n-C16:1) (EC 4.2.1.61), encoded by WP_058492895.1.
- H+ + NADH + Trans-3-cis-9-palmitoleoyl-[acyl-carrier protein] => Cis-hexadec-9-enoyl-[acyl-carrier protein] (n-C16:1) + NAD+ in the cytosol. Enoyl-[acyl-carrier-protein] reductase (NADH) (n-C16:1) (EC 1.3.1.9), encoded by WP_058492673.1.
- H+ + Cis-hexadec-9-enoyl-[acyl-carrier protein] (n-C16:1) + Malonyl-[acyl-carrier protein] => 3-oxo-cis-vacc-11-enoyl-[acyl-carrier protein] + Acyl carrier protein + CO2 in the cytosol. 3-oxoacyl-[acyl-carrier-protein] synthase (n-C18:1) (EC 2.3.1.179), encoded by WP_058492226.1 or WP_058492561.1.
- 3-oxo-cis-vacc-11-enoyl-[acyl-carrier protein] + H+ + NADPH => (R)-3-hydroxy-cis-vacc-11-enoyl-[acyl-carrier protein] + NADP+ in the cytosol. 3-oxoacyl-[acyl-carrier-protein] reductase (n-C18:1) (EC 1.1.1.100), encoded by WP_058492562.1 or WP_058493350.1 or WP_058493351.1 or WP_058494201.1.
- (R)-3-hydroxy-cis-vacc-11-enoyl-[acyl-carrier protein] => H2O + Trans-3-cis-11-vacceoyl-[acyl-carrier protein] in the cytosol. 3-hydroxyacyl-[acyl-carrier-protein] dehydratase (n-C18:1) (EC 4.2.1.61), encoded by WP_058492895.1.
- H+ + NADH + Trans-3-cis-11-vacceoyl-[acyl-carrier protein] => NAD+ + Cis-octadec-11-enoyl-[acyl-carrier protein] (n-C18:1) in the cytosol. Enoyl-[acyl-carrier-protein] reductase (NADH) (n-C18:1) (EC 1.3.1.9), encoded by WP_058492673.1.
- H+ + NADPH + Trans-3-cis-11-vacceoyl-[acyl-carrier protein] => NADP+ + Cis-octadec-11-enoyl-[acyl-carrier protein] (n-C18:1) in the cytosol. Enoyl-[acyl-carrier-protein] reductase (NADPH) (n-C18:1) (EC 1.3.1.10), encoded by WP_058492673.1.
- Acyl carrier protein + ATP + Hexadecanoate (n-C16:0) => AMP + Palmitoyl-ACP (n-C16:0ACP) + Diphosphate in the cytosol. Acyl-[acyl-carrier-protein] synthetase  (n-C16:0) (EC 6.2.1.20), encoded by WP_058493421.1 or WP_058493689.1 or (WP_018576556.1 and WP_058493421.1).
- Acyl carrier protein + ATP + Hexadecenoate (n-C16:1) => AMP + Cis-hexadec-9-enoyl-[acyl-carrier protein] (n-C16:1) + Diphosphate in the cytosol. Acyl-[acyl-carrier-protein] synthetase  (n-C16:1), encoded by WP_058493421.1 or WP_058493689.1 or (WP_018576556.1 and WP_058493421.1).
- Acyl carrier protein + ATP + Octadecenoate (n-C18:1) => AMP + Cis-octadec-11-enoyl-[acyl-carrier protein] (n-C18:1) + Diphosphate in the cytosol. Acyl-[acyl-carrier-protein] synthetase  (n-C18:1), encoded by WP_058493421.1 or WP_058493689.1 or (WP_018576556.1 and WP_058493421.1).
- Acyl carrier protein + ATP + Octadecanoate (n-C18:0) => AMP + Octadecanoyl-ACP (n-C18:0ACP) + Diphosphate in the cytosol. Acyl-[acyl-carrier-protein] synthetase  (n-C18:0) (EC 6.2.1.20), encoded by WP_058493689.1 or (WP_018576556.1 and WP_058493421.1).
- Acyl carrier protein + ATP + Decanoate (n-C10:0) => AMP + Decanoyl-ACP (n-C10:0ACP) + Diphosphate in the cytosol. Acyl-[acyl-carrier-protein] synthetase  (n-C10:0) (EC 6.2.1.20), encoded by WP_058493689.1 or (WP_018576556.1 and WP_058493421.1).
- Decanoyl-ACP (n-C10:0ACP) + H2O => Acyl carrier protein + Decanoate (n-C10:0) + H+ in the cytosol. Fatty-acyl-ACP hydrolase (EC 3.1.2.21), no gene assigned.
- Acyl carrier protein + ATP + Octanoate (n-C8:0) => AMP + Octanoyl-ACP (n-C8:0ACP) + Diphosphate in the cytosol. Acyl-[acyl-carrier-protein] synthetase  (n-C8:0) (EC 6.2.1.), encoded by WP_058493689.1 or (WP_018576556.1 and WP_058493421.1).
- H+ + NADPH + Trans-3-cis-9-palmitoleoyl-[acyl-carrier protein] => Cis-hexadec-9-enoyl-[acyl-carrier protein] (n-C16:1) + NADP+ in the cytosol. Enoyl-[acyl-carrier-protein] reductase (NADPH) (n-C16:1) (EC 1.3.1.10), encoded by WP_058492673.1.
- H+ + NADPH + Trans-Hexadec-2-enoyl-[acyl-carrier protein] => NADP+ + Palmitoyl-ACP (n-C16:0ACP) in the cytosol. Enoyl-[acyl-carrier-protein] reductase (NADPH) (n-C16:0) (EC 1.3.1.10), encoded by WP_058492673.1.
- H+ + NADPH + Trans-Tetradec-2-enoyl-[acyl-carrier protein] => Myristoyl-ACP (n-C14:0ACP) + NADP+ in the cytosol. Enoyl-[acyl-carrier-protein] reductase (NADPH) (n-C14:0) (EC 2.3.1.86), encoded by WP_058492673.1.
- H+ + NADPH + Trans-Dodec-2-enoyl-[acyl-carrier protein] => Dodecanoyl-ACP (n-C12:0ACP) + NADP+ in the cytosol. Enoyl-[acyl-carrier-protein] reductase (NADPH) (n-C12:0) (EC 2.3.1.86), encoded by WP_058492673.1.
- H+ + NADPH + Trans-Dec-2-enoyl-[acyl-carrier protein] => Decanoyl-ACP (n-C10:0ACP) + NADP+ in the cytosol. Enoyl-[acyl-carrier-protein] reductase (NADPH) (n-C10:0) (EC 2.3.1.86), encoded by WP_058492673.1.
- Trans-Dec-2-enoyl-[acyl-carrier protein] <=> Cis-dec-3-enoyl-[acyl-carrier protein] (n-C10:1) in the cytosol. Trans-2-decenoyl-ACP isomerase, encoded by WP_058492895.1.
- Cis-dec-3-enoyl-[acyl-carrier protein] (n-C10:1) + H+ + Malonyl-[acyl-carrier protein] => 3-oxo-cis-dodec-5-enoyl-[acyl-carrier protein] + Acyl carrier protein + CO2 in the cytosol. 3-oxoacyl-[acyl-carrier-protein] synthase (n-C12:1) (EC 2.3.1.41), encoded by WP_058492226.1.
- 3-oxo-cis-dodec-5-enoyl-[acyl-carrier protein] + H+ + NADPH => (R)-3-hydroxy-cis-dodec-5-enoyl-[acyl-carrier protein] + NADP+ in the cytosol. 3-oxoacyl-[acyl-carrier-protein] reductase (n-C12:1) (EC 1.1.1.100), encoded by WP_058492562.1 or WP_058493350.1 or WP_058493351.1 or WP_058494201.1.
- (R)-3-hydroxy-cis-dodec-5-enoyl-[acyl-carrier protein] => H2O + Trans-3-cis-5-dodecenoyl-[acyl-carrier protein] in the cytosol. 3-hydroxyacyl-[acyl-carrier-protein] dehydratase (n-C12:1) (EC 4.2.1.61), encoded by WP_058492895.1.
- H+ + NADH + Trans-3-cis-5-dodecenoyl-[acyl-carrier protein] => Cis-dodec-5-enoyl-[acyl-carrier protein] (n-C12:1) + NAD+ in the cytosol. Enoyl-[acyl-carrier-protein] reductase (NADH) (n-C12:1) (EC 1.3.1.9), encoded by WP_058492673.1.
- Cis-dodec-5-enoyl-[acyl-carrier protein] (n-C12:1) + H+ + Malonyl-[acyl-carrier protein] => 3-oxo-cis-myristol-7-eoyl-[acyl-carrier protein] + Acyl carrier protein + CO2 in the cytosol. 3-oxoacyl-[acyl-carrier-protein] synthase (n-C14:1) (EC 2.3.1.41), encoded by WP_058492226.1.
- 3-oxo-cis-myristol-7-eoyl-[acyl-carrier protein] + H+ + NADPH => (R)-3-hydroxy-cis-myristol-7-eoyl-[acyl-carrier protein] + NADP+ in the cytosol. 3-oxoacyl-[acyl-carrier-protein] reductase (n-C14:1) (EC 1.1.1.100), encoded by WP_058492562.1 or WP_058493350.1 or WP_058493351.1 or WP_058494201.1.
- (R)-3-hydroxy-cis-myristol-7-eoyl-[acyl-carrier protein] => H2O + Trans-3-cis-7-myristoleoyl-[acyl-carrier protein] in the cytosol. 3-hydroxyacyl-[acyl-carrier-protein] dehydratase (n-C14:1) (EC 4.2.1.61), encoded by WP_058492895.1.
- H+ + NADH + Trans-3-cis-7-myristoleoyl-[acyl-carrier protein] => NAD+ + Cis-tetradec-7-enoyl-[acyl-carrier protein] (n-C14:1) in the cytosol. Enoyl-[acyl-carrier-protein] reductase (NADH) (n-C14:1) (EC 1.3.1.9), encoded by WP_058492673.1.
- H+ + NADPH + Trans-3-cis-7-myristoleoyl-[acyl-carrier protein] => NADP+ + Cis-tetradec-7-enoyl-[acyl-carrier protein] (n-C14:1) in the cytosol. Enoyl-[acyl-carrier-protein] reductase (NADPH) (n-C14:1) (EC 1.3.1.10), encoded by WP_058492673.1.
- H+ + NADPH + Trans-3-cis-5-dodecenoyl-[acyl-carrier protein] => Cis-dodec-5-enoyl-[acyl-carrier protein] (n-C12:1) + NADP+ in the cytosol. Enoyl-[acyl-carrier-protein] reductase (NADPH) (n-C12:1) (EC 1.3.1.10), encoded by WP_058492673.1.
- H+ + NADPH + Trans-Oct-2-enoyl-[acyl-carrier protein] => NADP+ + Octanoyl-ACP (n-C8:0ACP) in the cytosol. Enoyl-[acyl-carrier-protein] reductase (NADPH) (n-C8:0) (EC 2.3.1.86), encoded by WP_058492673.1.
- H+ + NADPH + Trans-Hex-2-enoyl-[acyl-carrier protein] => Hexanoyl-ACP (n-C6:0ACP) + NADP+ in the cytosol. Enoyl-[acyl-carrier-protein] reductase (NADPH) (n-C6:0) (EC 2.3.1.86), encoded by WP_058492673.1.
- But-2-enoyl-[acyl-carrier protein] + H+ + NADPH => Butyryl-ACP (n-C4:0ACP) + NADP+ in the cytosol. Enoyl-[acyl-carrier-protein] reductase (NADPH) (n-C4:0) (EC 2.3.1.86), encoded by WP_058492673.1.
- 2 D-Alanine + ATP <=> ADP + D-Alanyl-D-alanine + H+ + Phosphate in the cytosol. D-alanine-D-alanine ligase (reversible) (EC 6.3.2.4), encoded by WP_058493607.1.
- D-Alanyl-D-alanine + ATP + UDP-N-acetylmuramoyl-L-alanyl-D-gamma-glutamyl-meso-2,6-diaminopimelate => ADP + H+ + Phosphate + UDP-N-acetylmuramoyl-L-alanyl-D-glutamyl-meso-2,6-diaminopimeloyl-D-alanyl-D-alanine in the cytosol. UDP-N-acetylmuramoyl-L-alanyl-D-glutamyl-meso-2,6-diaminopimeloyl-D-alanyl-D-alanine synthetase (EC 6.3.2.10), encoded by WP_058493601.1.
- Undecaprenyl phosphate + UDP-N-acetylmuramoyl-L-alanyl-D-glutamyl-meso-2,6-diaminopimeloyl-D-alanyl-D-alanine => Undecaprenyl-diphospho-N-acetylmuramoyl-L-alanyl-D-glutamyl-meso-2,6-diaminopimeloyl-D-alanyl-D-alanine + UMP in the cytosol. Phospho-N-acetylmuramoyl-pentapeptide-transferase (meso-2,6-diaminopimelate) (EC 2.7.8.13), encoded by WP_058493602.1.
- UDP-N-acetyl-D-glucosamine + Undecaprenyl-diphospho-N-acetylmuramoyl-L-alanyl-D-glutamyl-meso-2,6-diaminopimeloyl-D-alanyl-D-alanine => H+ + Undecaprenyl-diphospho-N-acetylmuramoyl-(N-acetylglucosamine)-L-ala-D-glu-meso-2,6-diaminopimeloyl-D-ala-D-ala + UDP in the cytosol. UDP-N-acetylglucosamine-N-acetylmuramyl-(pentapeptide)pyrophosphoryl-undecaprenol N-acetylglucosamine transferase (EC 2.4.1.227), encoded by WP_058494242.1.
- ATP [cytosol] + CoA [cytosol] + Decanoate (n-C10:0) [periplasm] + H+ [periplasm] => AMP [cytosol] + Decanoyl-CoA (n-C10:0CoA) [cytosol] + H+ [cytosol] + Diphosphate [cytosol]. Fatty-acid-CoA ligase (decanoate transport via vectoral Co-A coupling), encoded by WP_058492524.1.
- ATP [cytosol] + CoA [cytosol] + Dodecanoate (n-C12:0) [periplasm] + H+ [periplasm] => AMP [cytosol] + Dodecanoyl-CoA (n-C12:0CoA) [cytosol] + H+ [cytosol] + Diphosphate [cytosol]. Fatty-acid-CoA ligase (dodecanoate transport via vectoral Co-A coupling), encoded by WP_058492524.1.
- ATP [cytosol] + CoA [cytosol] + H+ [periplasm] + Tetradecanoate (n-C14:0) [periplasm] => AMP [cytosol] + H+ [cytosol] + Diphosphate [cytosol] + Tetradecanoyl-CoA (n-C14:0CoA) [cytosol]. Fatty-acid-CoA ligase (tetradecanoate transport via vectoral Co-A coupling), encoded by WP_058492524.1.
- H2O + Tetradecanoyl-CoA (n-C14:0CoA) => CoA + H+ + Tetradecanoate (n-C14:0) in the cytosol. Fatty-acid-CoA thioesterase (tetradecanoate) (EC 3.1.2.2), encoded by WP_058493161.1.
- ATP [cytosol] + CoA [cytosol] + H+ [periplasm] + Tetradecenoate (n-C14:1) [periplasm] => AMP [cytosol] + H+ [cytosol] + Diphosphate [cytosol] + Tetradecenoyl-CoA (n-C14:1CoA) [cytosol]. Fatty-acid-CoA ligase (tetradecenoate transport via vectoral Co-A coupling), encoded by WP_058492524.1.
- H2O + Tetradecenoyl-CoA (n-C14:1CoA) => CoA + H+ + Tetradecenoate (n-C14:1) in the cytosol. Fatty-acid-CoA thioesterase (tetradecenoate), no gene assigned.
- ATP [cytosol] + CoA [cytosol] + H+ [periplasm] + Hexadecanoate (n-C16:0) [periplasm] => AMP [cytosol] + H+ [cytosol] + Palmitoyl-CoA (n-C16:0CoA) [cytosol] + Diphosphate [cytosol]. Fatty-acid-CoA ligase (hexadecanoate transport via vectoral Co-A coupling), encoded by WP_058492524.1.
- H2O + Palmitoyl-CoA (n-C16:0CoA) => CoA + H+ + Hexadecanoate (n-C16:0) in the cytosol. Fatty-acid-CoA thioesterase (hexadecanoate) (EC 3.1.2.22), encoded by WP_058493161.1.
- ATP [cytosol] + CoA [cytosol] + H+ [periplasm] + Hexadecenoate (n-C16:1) [periplasm] => AMP [cytosol] + H+ [cytosol] + Hexadecenoyl-CoA (n-C16:1CoA) [cytosol] + Diphosphate [cytosol]. Fatty-acid-CoA ligase (hexadecenoate transport via vectoral Co-A coupling), encoded by WP_058492524.1.
- H2O + Hexadecenoyl-CoA (n-C16:1CoA) => CoA + H+ + Hexadecenoate (n-C16:1) in the cytosol. Fatty-acid-CoA thioesterase (hexadecenoate), encoded by WP_058493161.1.
- ATP [cytosol] + CoA [cytosol] + H+ [periplasm] + Octadecanoate (n-C18:0) [periplasm] => AMP [cytosol] + H+ [cytosol] + Diphosphate [cytosol] + Stearoyl-CoA (n-C18:0CoA) [cytosol]. Fatty-acid-CoA ligase (octadecanoate transport via vectoral Co-A coupling), encoded by WP_058492524.1.
- ATP [cytosol] + CoA [cytosol] + H+ [periplasm] + Octadecenoate (n-C18:1) [periplasm] => AMP [cytosol] + H+ [cytosol] + Octadecenoyl-CoA (n-C18:1CoA) [cytosol] + Diphosphate [cytosol]. Fatty-acid-CoA ligase (octadecenoate transport via vectoral Co-A coupling), encoded by WP_058492524.1.
- ATP [cytosol] + CoA [cytosol] + H+ [periplasm] + Hexanoate (n-C6:0) [periplasm] => AMP [cytosol] + H+ [cytosol] + Hexanoyl-CoA (n-C6:0CoA) [cytosol] + Diphosphate [cytosol]. Fatty-acid-CoA ligase (hexanoate transport via vectoral Co-A coupling), encoded by WP_058492524.1.
- ATP [cytosol] + CoA [cytosol] + H+ [periplasm] + Octanoate (n-C8:0) [periplasm] => AMP [cytosol] + H+ [cytosol] + Octanoyl-CoA (n-C8:0CoA) [cytosol] + Diphosphate [cytosol]. Fatty-acid-CoA ligase (octanoate transport via vectoral Co-A coupling), encoded by WP_058492524.1.
- H2O + Octanoyl-CoA (n-C8:0CoA) => CoA + H+ + Octanoate (n-C8:0) in the cytosol. Fatty-acid-CoA thioesterase (octanoate), no gene assigned.
- Acetyl-CoA + D-Glucosamine 1-phosphate => N-Acetyl-D-glucosamine 1-phosphate + CoA + H+ in the cytosol. Glucosamine-1-phosphate N-acetyltransferase (EC 2.3.1.157), encoded by WP_058492355.1 or WP_058493123.1.
- N-Acetyl-D-glucosamine 1-phosphate + H+ + UTP => Diphosphate + UDP-N-acetyl-D-glucosamine in the cytosol. UDP-N-acetylglucosamine diphosphorylase (EC 2.7.7.23), encoded by WP_058492355.1 or WP_058493123.1.
- Phosphoenolpyruvate + UDP-N-acetyl-D-glucosamine => Phosphate + UDP-N-acetyl-3-O-(1-carboxyvinyl)-D-glucosamine in the cytosol. UDP-N-acetylglucosamine 1-carboxyvinyltransferase (EC 2.5.1.7), encoded by WP_058494281.1.
- H+ + NADPH + UDP-N-acetyl-3-O-(1-carboxyvinyl)-D-glucosamine => NADP+ + UDP-N-acetylmuramate in the cytosol. UDP-N-acetylenolpyruvoylglucosamine reductase (EC 1.3.1.98), encoded by WP_058493606.1.
- L-Alanine + ATP + UDP-N-acetylmuramate => ADP + H+ + Phosphate + UDP-N-acetylmuramoyl-L-alanine in the cytosol. UDP-N-acetylmuramoyl-L-alanine synthetase (EC 6.3.2.8), encoded by WP_058493605.1.
- ATP + D-Glutamate + UDP-N-acetylmuramoyl-L-alanine => ADP + H+ + Phosphate + UDP-N-acetylmuramoyl-L-alanyl-D-glutamate in the cytosol. UDP-N-acetylmuramoyl-L-alanyl-D-glutamate synthetase (EC 6.3.2.9), encoded by WP_058493603.1.
- Meso-2,6-Diaminoheptanedioate + ATP + UDP-N-acetylmuramoyl-L-alanyl-D-glutamate => ADP + H+ + Phosphate + UDP-N-acetylmuramoyl-L-alanyl-D-gamma-glutamyl-meso-2,6-diaminopimelate in the cytosol. UDP-N-acetylmuramoyl-L-alanyl-D-glutamyl-meso-2,6-diaminopimelate synthetase (EC 6.3.2.13), encoded by WP_058494343.1.
- CTP + D-Glucose 1-phosphate + H+ <=> Diphosphate + CDP-glucose in the cytosol. Alpha-D-glucose cytidylyltransferase (EC 2.7.7.33), no gene assigned.
- CDP-glucose => H2O + CDP-4-dehydro-6-deoxy-D-glucose in the cytosol. CDP glucose 4 6 dehydratase (EC 4.2.1.45), no gene assigned.
- H+ + NADH + CDP-4-dehydro-6-deoxy-D-glucose => H2O + NAD+ + CDP-4-dehydro-3-6-dideoxy-D-glucose in the cytosol. CDP 4 dehydro 6 deoxyglucose reductase, no gene assigned.
- H+ + NADH + CDP-4-dehydro-3-6-dideoxy-D-glucose => NAD+ + CDP-abequose in the cytosol. CDP abequose synthase, no gene assigned.
- CDP-abequose + Undecaprenyl diphosphate galactose-rhamnose-mannose => CDP + H+ + Undecaprenyl diphosphate galactose-rhamnose-mannose-abequose in the cytosol. Abequosyl transferase, no gene assigned.
- Acetyl-CoA + Undecaprenyl diphosphate galactose-rhamnose-mannose-abequose => CoA + Undecaprenyl diphosphate galactose-rhamnose-mannose-abequose-acetyl in the cytosol. O-antigen Acetyl-Transferase, no gene assigned.
- DTTP + D-Glucose 1-phosphate + H+ => DTDPglucose + Diphosphate in the cytosol. Glucose-1-phosphate thymidylyltransferase (EC 2.7.7.24), encoded by WP_058494179.1 or WP_058494186.1.
- DTDPglucose => DTDP-4-dehydro-6-deoxy-D-glucose + H2O in the cytosol. DTDPglucose 4,6-dehydratase (EC 4.2.1.46), encoded by WP_058493546.1 or WP_058494180.1 or WP_058494184.1.
- DTDP-4-dehydro-6-deoxy-D-glucose => DTDP-4-dehydro-6-deoxy-L-mannose in the cytosol. DTDP-4-dehydrorhamnose 3,5-epimerase (EC 5.1.3.13), encoded by WP_058494182.1.
- DTDP-4-dehydro-6-deoxy-L-mannose + H+ + NADPH => DTDP-L-rhamnose + NADP+ in the cytosol. DTDP-4-dehydrorhamnose reductase (EC 1.1.1.133), encoded by WP_058494183.1.
- DTDP-L-rhamnose + Undecaprenyl diphosphate galactose => DTDP + H+ + Undecaprenyl diphosphate galactose-rhamnose in the cytosol. Rhamnosyl transferase, no gene assigned.
- GDP-D-mannose + Undecaprenyl diphosphate galactose-rhamnose => GDP + H+ + Undecaprenyl diphosphate galactose-rhamnose-mannose in the cytosol. Mannosyl transferase, no gene assigned.
- D-Fructose 6-phosphate + L-Glutamine => D-Glucosamine 6-phosphate + L-Glutamate in the cytosol. Glutamine-fructose-6-phosphate transaminase (EC 2.6.1.16), encoded by WP_058493159.1.
- D-Glucosamine 1-phosphate <=> D-Glucosamine 6-phosphate in the cytosol. Phosphoglucosamine mutase (EC 5.4.2.10), encoded by WP_058493193.1.
- D-Glutamate <=> L-Glutamate in the cytosol. Glutamate racemase (EC 5.1.1.3), encoded by WP_058492793.1.
- GDP + H+ + D-Mannose 1-phosphate => GDP-D-mannose + Phosphate in the cytosol. Mannose-1-phosphate guanylyltransferase (GDP) (EC 2.7.7.22), encoded by WP_058492355.1 or WP_058493367.1.
- H2O + 1D-myo-Inositol 1-phosphate => Myo-Inositol + Phosphate in the cytosol. Myo-inositol 1-phosphatase (EC 3.1.3.25), encoded by WP_058494036.1.
- H2O + Undecaprenyl diphosphate => H+ + Phosphate + Undecaprenyl phosphate in the cytosol. Undecaprenyl-diphosphatase, no gene assigned.
- 2 H+ + Undecaprenyl phosphate + UDPgalactose => UMP + Undecaprenyl diphosphate galactose in the cytosol. Undecaprenol-phosphate galactosephosphotransferase, no gene assigned.

Genes: WP_058492895.1, WP_058492562.1, WP_058493350.1, WP_058493351.1, WP_058494201.1, WP_058492226.1, WP_058492561.1, WP_058493421.1, WP_058493689.1, WP_018576556.1, WP_058493607.1, WP_058492673.1, WP_058493161.1, WP_058492524.1, WP_058492355.1, WP_058493123.1, WP_058494179.1, WP_058494186.1, WP_058493159.1, WP_058492793.1, WP_058493367.1, WP_058494036.1, WP_058493602.1, WP_058493193.1, WP_058494182.1, WP_058494183.1, WP_058493546.1, WP_058494180.1, WP_058494184.1, WP_058494343.1, WP_058494281.1, WP_058494242.1, WP_058493603.1, WP_058493605.1, WP_058493606.1, WP_058493601.1